Pantothenate and CoA biosynthesis - Vibrio sinaloensis
KEGG pathway vsi00770
Organism: Vibrio sinaloensis (Prokaryotes > Bacteria > other Gammaproteobacteria > Vibrio)
The steps and any description are KEGG's general ones. This genome's genes are matched to them by orthology.
Only part of this genome's gene assignments is listed here.
Class: Metabolism > Metabolism of cofactors and vitamins

[Coenzyme A biosynthesis, pantothenate => CoA (module M00120, complete in this genome)]
1) Pantothenate => D-4'-Phosphopantothenate. ATP + Pantothenate <=> ADP + D-4'-Phosphopantothenate (R03018, EC 2.7.1.33). Catalysed by type I pantothenate kinase: coaA (MTO69_01170).
2) D-4'-Phosphopantothenate => (R)-4'-Phosphopantothenoyl-L-cysteine. CTP + D-4'-Phosphopantothenate + L-Cysteine <=> CMP + Diphosphate + (R)-4'-Phosphopantothenoyl-L-cysteine (R04231, EC 6.3.2.5). Catalysed by phosphopantothenoylcysteine decarboxylase / phosphopantothenate---cysteine ligase: coaBC (MTO69_00520).
3) (R)-4'-Phosphopantothenoyl-L-cysteine => Pantetheine 4'-phosphate. (R)-4'-Phosphopantothenoyl-L-cysteine <=> Pantetheine 4'-phosphate + CO2 (R03269, EC 4.1.1.36). Catalysed by phosphopantothenoylcysteine decarboxylase / phosphopantothenate---cysteine ligase: coaBC.
4) Pantetheine 4'-phosphate <=> Dephospho-CoA. ATP + Pantetheine 4'-phosphate <=> Diphosphate + Dephospho-CoA (R03035, EC 2.7.7.3). Catalysed by pantetheine-phosphate adenylyltransferase: coaD (MTO69_00550).
5) Dephospho-CoA => CoA. ATP + Dephospho-CoA <=> ADP + CoA (R00130, EC 2.7.1.24). Catalysed by dephospho-CoA kinase: coaE (MTO69_11470).

[Pantothenate biosynthesis, valine/L-aspartate => pantothenate (module M00119, partly present)]
1) L-Valine <=> 3-Methyl-2-oxobutanoic acid. L-Valine + 2-Oxoglutarate <=> 3-Methyl-2-oxobutanoic acid + L-Glutamate (R01214, EC 2.6.1.42). Catalysed by branched-chain amino acid aminotransferase: ilvE (MTO69_00095).
2) 3-Methyl-2-oxobutanoic acid => 2-Dehydropantoate. 5,10-Methylenetetrahydrofolate + 3-Methyl-2-oxobutanoic acid + H2O <=> Tetrahydrofolate + 2-Dehydropantoate (R01226, EC 2.1.2.11). Catalysed by 3-methyl-2-oxobutanoate hydroxymethyltransferase: panB (MTO69_11355).
3) 2-Dehydropantoate <=> (R)-Pantoate. (R)-Pantoate + NADP+ <=> 2-Dehydropantoate + NADPH + H+ (R02472, EC 1.1.1.169). Catalysed by 2-dehydropantoate 2-reductase: panE (MTO69_02890).
4) New starting compound: L-Aspartate => beta-Alanine. L-Aspartate <=> beta-Alanine + CO2 (R00489, EC 4.1.1.11). Catalysed by aspartate 1-decarboxylase: panP (MTO69_05215).
5) (R)-Pantoate + beta-Alanine => Pantothenate. ATP + (R)-Pantoate + beta-Alanine <=> AMP + Diphosphate + Pantothenate (R02473, EC 6.3.2.1). Catalysed by pantoate--beta-alanine ligase: panC (MTO69_11360).

[Further reactions]
* Pantetheine 4'-phosphate <=> Dephospho-CoA. Dephospho-CoA + H2O <=> Pantetheine 4'-phosphate + AMP (R03036, EC 3.6.1.9). Catalysed by nucleoside triphosphate diphosphatase: mazG (MTO69_02290).
* CoA + Apo-[acyl-carrier protein] => Acyl-carrier protein + Adenosine 3',5'-bisphosphate. CoA + Apo-[acyl-carrier protein] <=> Adenosine 3',5'-bisphosphate + Acyl-carrier protein (R01625, EC 2.7.8.7). Catalysed by holo-[acyl-carrier protein] synthase: acpS (MTO69_02270).
* Acyl-carrier protein => Pantetheine 4'-phosphate + Apo-[acyl-carrier protein]. Acyl-carrier protein + H2O <=> Pantetheine 4'-phosphate + Apo-[acyl-carrier protein] (R01623, EC 3.1.4.14). Catalysed by acyl carrier protein phosphodiesterase: MTO69_14345.
* Pyruvate => (S)-2-Acetolactate. (S)-2-Acetolactate + CO2 <=> 2 Pyruvate (R00226, EC 2.2.1.6). Catalysed by acetolactate synthase I/II/III large subunit: ilvG (MTO69_00105), MTO69_02140; acetolactate synthase I/III small subunit: ilvN (MTO69_02145); acetolactate synthase II small subunit: ilvM (MTO69_00100).
* (S)-2-Acetolactate => (R)-2,3-Dihydroxy-3-methylbutanoate. (R)-2,3-Dihydroxy-3-methylbutanoate + NADP+ <=> (S)-2-Acetolactate + NADPH + H+ (R04439, EC 1.1.1.86). Catalysed by ketol-acid reductoisomerase: ilvC (MTO69_13230).
* (R)-2,3-Dihydroxy-3-methylbutanoate => 3-Methyl-2-oxobutanoic acid. (R)-2,3-Dihydroxy-3-methylbutanoate <=> 3-Methyl-2-oxobutanoic acid + H2O (R04441, EC 4.2.1.9). Catalysed by dihydroxy-acid dehydratase: ilvD (MTO69_00090).
* Pantetheine => Pantetheine 4'-phosphate. ATP + Pantetheine <=> ADP + Pantetheine 4'-phosphate (R02971, EC 2.7.1.33). Catalysed by type I pantothenate kinase: coaA.
* N-((R)-Pantothenoyl)-L-cysteine => (R)-4'-Phosphopantothenoyl-L-cysteine. ATP + N-((R)-Pantothenoyl)-L-cysteine <=> ADP + (R)-4'-Phosphopantothenoyl-L-cysteine (R04391, EC 2.7.1.33). Catalysed by type I pantothenate kinase: coaA.

[Modules complete in this genome]
* Valine/isoleucine biosynthesis, pyruvate => valine / 2-oxobutanoate => isoleucine (M00019)
* Coenzyme A biosynthesis, pantothenate => CoA (M00120)
